Cell wall biosynthesis in Holdemania massiliensis AP2
Subsystem of AGORA2 Holdemania massiliensis AP2, a genome-scale metabolic model of Holdemania massiliensis AP2, version 2.01. It holds 48 reactions and 19 genes.
Reactions are grouped by the subsystem they have in other AGORA2 strains.

reaction | equation | compartment | EC | gene rule | PMID
CDPGLYCGPT: CDP-glycerol polyglycerophosphate glycerophosphotransferase | N-Acetyl-beta-D-mannosaminyl-1,4-N-acetyl-D- glucosaminyldiphosphoundecaprenol + 45 CDPglycerol ⇌ 45 CMP + 45 H+ + Prenol-45n teichoic acid | cytoplasm | - | BN162_RS02950 and unknown gene | -
ALAPGPL: D-alanine-polyphosphoribitol ligase | 45 D-alanine + 45 ATP + Prenol-45n teichoic acid → 45 AMP + 45 H2O + 45 Diphosphate + Prenol-45n teichoic acid-alanine substituted | cytoplasm | - | - | -
TECAAE: Teichoic acid D-alanine substituted export | Peptidoglycan polymer (n-1 subunits) + Prenol-45n teichoic acid-alanine substituted ⇌ glycerol teichoic acid (n=45), linked, D-ala substituted + Undecaprenyl phosphate | cytoplasm | - | - | -
ACGAMT: UDP-N-acetylglucosamine:undecaprenylphosphate N-acetylglucosamine -1-phosphate transferase | UDP-N-acetyl-alpha-D-glucosamine(2-) + Undecaprenyl phosphate → UMP + Undecaprenyl diphospho N-acetyl-glucosamine | cytoplasm | 2.7.8.33 | - | -
TECA4S: Minor teichoic acid synthesis (n=30) | H2O + 30 UDP-N-acetyl-D-galactosamine(2-) + 30 UDPglucose ⇌ minor teichoic acid (acetylgalactosamine glucose phosphate, n=30) + 30 UDP + 30 UMP | cytoplasm | - | - | -
PAPPT2: phospho-N-acetylmuramoyl-pentapeptide-transferase (gamma-glutamate) | UDP-N-acetylmuramoyl-L-alanyl-gamma-D-glutamyl-L-lysyl-D-alanyl-D-alanine + Undecaprenyl phosphate → Undecaprenyl-diphospho-N-acetylmuramoyl-L-alanyl-gamma-D-glutamyl-L-lysyl-D-alanyl-D-alanine + UMP | cytoplasm | 2.7.8.13 | BN162_RS04340 | -
UAGPT2: UDP-N-acetylglucosamine-N-acetylmuramyl-(pentapeptide)pyrophosphoryl-undecaprenol N-acetylglucosamine transferase | Undecaprenyl-diphospho-N-acetylmuramoyl-L-alanyl-gamma-D-glutamyl-L-lysyl-D-alanyl-D-alanine + UDP-N-acetyl-alpha-D-glucosamine(2-) → H+ + Undecaprenyl-diphospho-N-acetylmuramoyl-(N-acetylglucosamine)-L-alanyl-gamma-D-glutamyl-L-lysyl-D-alanyl-D-alanine + UDP | cytoplasm | 2.4.1.227 | BN162_RS01990 | -
PAPPT3: phospho-N-acetylmuramoyl-pentapeptide-transferase (meso-2,6-diaminopimelate) | Undecaprenyl phosphate + UDP-N-acetylmuramoyl-L-alanyl-D-glutamyl-meso-2,6-diaminopimeloyl-D-alanyl-D-alanine → Undecaprenyl-diphospho-N-acetylmuramoyl-L-alanyl-D-glutamyl-meso-2,6-diaminopimeloyl-D-alanyl-D-alanine + UMP | cytoplasm | 2.7.8.13 | BN162_RS04340 | -
UAGPT3: UDP-N-acetylglucosamine-N-acetylmuramyl-(pentapeptide)pyrophosphoryl-undecaprenol N-acetylglucosamine transferase | UDP-N-acetyl-alpha-D-glucosamine(2-) + Undecaprenyl-diphospho-N-acetylmuramoyl-L-alanyl-D-glutamyl-meso-2,6-diaminopimeloyl-D-alanyl-D-alanine → H+ + Undecaprenyl-diphospho-N-acetylmuramoyl-(N-acetylglucosamine)-L-ala-D-glu-meso-2,6-diaminopimeloyl-D-ala-D-ala + UDP | cytoplasm | 2.4.1.227 | BN162_RS01990 | -
PEPGLY: Peptidoglycan subunit synthesis | Peptidoglycan polymer (n-1 subunits) + H+ + Undecaprenyl-diphospho-N-acetylmuramoyl-(N-acetylglucosamine)-L-ala-D-glu-meso-2,6-diaminopimeloyl-D-ala-D-ala → Peptidoglycan polymer (n subunits) + CO2 + Undecaprenyl diphosphate | cytoplasm | - | BN162_RS00435 or BN162_RS11295 or BN162_RS12790 or BN162_RS04475 | -
UDCPDP: undecaprenyl-diphosphatase | H2O + Undecaprenyl diphosphate → H+ + phosphate + Undecaprenyl phosphate | cytoplasm | 3.6.1.27 | BN162_RS07250 | -
TECAGE: Teichoic acid glucose substituted export | Peptidoglycan polymer (n-1 subunits) + Prenol-45n teichoic acid-glucose substituted ⇌ glycerol teichoic acid (n=45), linked, glucose substituted + Undecaprenyl phosphate | cytoplasm | - | - | -
TECAUE: Teichoic acid unsubstituted export | Peptidoglycan polymer (n-1 subunits) + Prenol-45n teichoic acid ⇌ glycerol teichoic acid (n=45), linked, unsubstituted + Undecaprenyl phosphate | cytoplasm | - | - | -
PGPGT: Polyglycerol-phosphate alpha-glucosyltransferase | Prenol-45n teichoic acid + 45 UDPglucose ⇌ 45 H+ + Prenol-45n teichoic acid-glucose substituted + 45 UDP | cytoplasm | - | - | -
G1PACT: glucosamine-1-phosphate N-acetyltransferase | Acetyl-CoA + D-Glucosamine 1-phosphate → N-Acetyl-D-glucosamine 1-phosphate + CoA + H+ | cytoplasm | 2.3.1.157 | BN162_RS15840 and BN162_RS15840 | -
HDG3PACT: Hexadecanoyl(palmitoyl)-glycerol-3-phosphate O-acyltransferase | Glycerol 3-phosphate + fa6coa,Iso-C16:0 CoA Isohexadecanoyl-CoA ⇌ 1-hexadecanoyl-sn-glycerol 3-phosphate + CoA | cytoplasm | - | BN162_RS04455 and unknown gene | -
IHDUDPMG: isoheptadecanoyl-UDP-glucosyltransferase (monoglucosyl) | 1,2-Diisoheptadecanoyl-sn-glycerol + UDPglucose ⇌ H+ + Monoglucosyl-1,2 diisoheptadecanoylglycerol + UDP | cytoplasm | - | - | -
IHDUDPG: isoheptadecanoyl-UDP-glucosyltransferase (diglucosyl) | Monoglucosyl-1,2 diisoheptadecanoylglycerol + UDPglucose ⇌ Diglucosyl-1,2 diisoheptadecanoylglycerol + H+ + UDP | cytoplasm | - | - | -
TECA1SI17: isoheptadecanoyl-lipoteichoic acid synthesis (n=24), linked, unsubstituted | 24 CDPglycerol + Diglucosyl-1,2 diisoheptadecanoylglycerol ⇌ 24 CMP + 24 H+ + Isoheptadecanoyllipoteichoic acid (n=24), linked, unsubstituted | cytoplasm | 2.7.8.12 | BN162_RS02950 | -
TECA2SI17: Isoheptadecanoyl-lipoteichoic acid synthesis n=24 linked glucose substituted | Isoheptadecanoyllipoteichoic acid (n=24), linked, unsubstituted + 24 UDPglucose ⇌ 24 H+ + Isoheptadecanoyllipoteichoic acid (n=24), linked, glucose substituted + 24 UDP | cytoplasm | - | - | -
TECA3SI17: Isoheptadecanoyl-lipoteichoic acid synthesis n=24 unlinked D-alanine substituted | 24 D-alanine + 24 ATP + Isoheptadecanoyllipoteichoic acid (n=24), linked, unsubstituted → 24 AMP + 24 H2O + Isoheptadecanoyllipoteichoic acid (n=24), linked, D-alanine substituted + 24 Diphosphate | cytoplasm | - | - | -
TECA5SI17: isoheptadecanoyl-lipoteichoic acid synthesis (n=24), linked, N-acetylglucosamine substituted | Isoheptadecanoyllipoteichoic acid (n=24), linked, unsubstituted + 24 UDP-N-acetyl-alpha-D-glucosamine(2-) ⇌ 24 H+ + Isoheptadecanoyllipoteichoic acid (n=24), linked, N-acetyl-D-glucosamine + 24 UDP | cytoplasm | 2.7.8.- | - | -
PGAMT: phosphoglucosamine mutase | D-Glucosamine 1-phosphate ⇌ D-Glucosamine 6-phosphate | cytoplasm | 5.4.2.10 | BN162_RS06735 | -
SGAT: Stearoyl-glycerol-3-phosphate O-acyltransferase | Glycerol 3-phosphate + Stearoyl-CoA (n-C18:0CoA) → 1-octadecanoyl-sn-glycerol 3-phosphate + CoA | cytoplasm | - | unknown gene and BN162_RS04455 | -
SUDPMGT: Stearoyl-UDP-glucosyltransferase monoglucosyl | 1,2-Diacyl-sn-glycerol (dioctadecanoyl, n-C18:0) + UDPglucose → H+ + Monoglucosyl-1,2 distearoylglycerol + UDP | cytoplasm | - | - | -
SUDPDGT: Stearoyl-UDP-glucosyltransferase diglucosyl | Monoglucosyl-1,2 distearoylglycerol + UDPglucose → Diglucosyl-1,2 distearoylglycerol + H+ + UDP | cytoplasm | - | - | -
TECA1S180: stearoyl-lipoteichoic acid synthesis (n=24), linked, unsubstituted | 24 CDPglycerol + Diglucosyl-1,2 distearoylglycerol ⇌ 24 CMP + 24 H+ + Stearoyllipoteichoic acid (n=24), linked, unsubstituted | cytoplasm | 2.7.8.12 | BN162_RS02950 | -
TECA2S180: Stearoyl-lipoteichoic acsd synthesis n=24 linked glucose substituted | Stearoyllipoteichoic acid (n=24), linked, unsubstituted + 24 UDPglucose ⇌ 24 H+ + Stearoyllipoteichoic acid (n=24), linked, glucose substituted + 24 UDP | cytoplasm | - | - | -
TECA3S180: Stearoyl-lipoteichoic acid synthesis n=24 unlinked D-alanine substituted | 24 D-alanine + 24 ATP + Stearoyllipoteichoic acid (n=24), linked, unsubstituted → 24 AMP + 24 H2O + 24 Diphosphate + Stearoyllipoteichoic acid (n=24), linked, D-alanine substituted | cytoplasm | - | - | -
TECA5S180: stearoyl-lipoteichoic acid synthesis (n=24), linked, N-acetylglucosamine substituted | Stearoyllipoteichoic acid (n=24), linked, unsubstituted + 24 UDP-N-acetyl-alpha-D-glucosamine(2-) ⇌ 24 H+ + Stearoyllipoteichoic acid (n=24), linked, N-acetyl-D-glucosamine + 24 UDP | cytoplasm | 2.7.8.- | - | -
TDG3PACT: Tetradecanoyl-CoA(myristoyl)-glycerol-3-phosphate O-acyltransferase | Glycerol 3-phosphate + Tetradecanoyl-CoA (n-C14:0CoA) ⇌ 1-tetradecanoyl-sn-glycerol 3-phosphate + CoA | cytoplasm | - | BN162_RS04455 and unknown gene | -
TECA1S140: myristoyl-lipoteichoic acid synthesis (n=24), linked, unsubstituted | 24 CDPglycerol + Diglucosyl-1,2 dimyristoylglycerol ⇌ 24 CMP + 24 H+ + Myristoyllipoteichoic acid (n=24), linked, unsubstituted | cytoplasm | 2.7.8.12 | BN162_RS02950 | -
TECA1S160: palmitoyl-lipoteichoic acid synthesis (n=24), linked, unsubstituted | 24 CDPglycerol + Diglucosyl-1,2 dipalmitoylglycerol ⇌ 24 CMP + 24 H+ + Palmitoyllipoteichoic acid (n=24), linked, unsubstituted | cytoplasm | 2.7.8.12 | BN162_RS02950 | -
TECA1SAI15: anteisopentadecanoyl-lipoteichoic acid synthesis (n=24), linked, unsubstituted | 24 CDPglycerol + Diglucosyl-1,2 dianteisopentadecanoylglycerol ⇌ Anteisopentadecanoyllipoteichoic acid (n=24), linked, unsubstituted + 24 CMP + 24 H+ | cytoplasm | 2.7.8.12 | BN162_RS02950 | -
TECA1SAI17: anteisoheptadecanoyl-lipoteichoic acid synthesis (n=24), linked, unsubstituted | 24 CDPglycerol + Diglucosyl-1,2 dianteisoheptadecanoylglycerol ⇌ Anteisoheptadecanoyllipoteichoic acid (n=24), linked, unsubstituted + 24 CMP + 24 H+ | cytoplasm | 2.7.8.12 | BN162_RS02950 | -
TECA2SAI17: Anteisoheptadecanoyl-lipoteichoic acid synthesis n=24 linked glucose substituted | Anteisoheptadecanoyllipoteichoic acid (n=24), linked, unsubstituted + 24 UDPglucose ⇌ Anteisoheptadecanoyllipoteichoic acid (n=24), linked, glucose substituted + 24 H+ + 24 UDP | cytoplasm | - | - | -
TECA3SAI17: Anteisoheptadecanoyl-lipoteichoic acid synthesis n=24 unlinked D-alanine substituted | Anteisoheptadecanoyllipoteichoic acid (n=24), linked, unsubstituted + 24 D-alanine + 24 ATP → Anteisoheptadecanoyllipoteichoic acid (n=24), linked, D-alanine substituted + 24 AMP + 24 H2O + 24 Diphosphate | cytoplasm | - | - | -
TECA5SAI17: anteisoheptadecanoyl-lipoteichoic acid synthesis (n=24), linked, N-acetylglucosamine substituted | Anteisoheptadecanoyllipoteichoic acid (n=24), linked, unsubstituted + 24 UDP-N-acetyl-alpha-D-glucosamine(2-) ⇌ Anteisoheptadecanoyllipoteichoic acid (n=24), linked, N-acetyl-D-glucosamine + 24 H+ + 24 UDP | cytoplasm | 2.7.8.- | - | -
TECA1SI14: isotetradecanoyl-lipoteichoic acid synthesis (n=24), linked, unsubstituted | 24 CDPglycerol + Diglucosyl-1,2 diisotetradecanoylglycerol ⇌ 24 CMP + 24 H+ + Isotetradecanoyllipoteichoic acid (n=24), linked, unsubstituted | cytoplasm | 2.7.8.12 | BN162_RS02950 | -
TECA1SI15: isopentadecanoyl-lipoteichoic acid synthesis (n=24), linked, unsubstituted | 24 CDPglycerol + Diglucosyl-1,2 diisopentadecanoylglycerol ⇌ 24 CMP + 24 H+ + Isopentadecanoyllipoteichoic acid (n=24), linked, unsubstituted | cytoplasm | 2.7.8.12 | BN162_RS02950 | -
TECA1SI16: isohexadecanoyl-lipoteichoic acid synthesis (n=24), linked, unsubstituted | 24 CDPglycerol + Diglucosyl-1,2 diisohexadecanoylglycerol ⇌ 24 CMP + 24 H+ + Isohexadecanoyllipoteichoic acid (n=24), linked, unsubstituted | cytoplasm | 2.7.8.12 | BN162_RS02950 | -
UAPGR: UDP-N-acetylenolpyruvoylglucosamine reductase | H+ + NADPH + UDP-N-acetyl-3-O-(1-carboxyvinyl)-D-glucosamine → NADP+ + UDP-N-acetylmuramate | cytoplasm | 1.1.1.158 | BN162_RS03390 or BN162_RS01995 | -
UAMAS: UDP-N-acetylmuramoyl-L-alanine synthetase | L-alanine + ATP + UDP-N-acetylmuramate → ADP + H+ + phosphate + UDP-N-acetylmuramoyl-L-alanine | cytoplasm | 6.3.2.8 | BN162_RS01135 | -
UAMAGS: UDP-N-acetylmuramoyl-L-alanyl-D-glutamate synthetase | ATP + D-Glutamate + UDP-N-acetylmuramoyl-L-alanine → ADP + H+ + phosphate + UDP-N-acetylmuramoyl-L-alanyl-D-glutamate | cytoplasm | 6.3.2.9 | BN162_RS04335 | -
UAAGDS: UDP-N-acetylmuramoyl-L-alanyl-D-glutamyl-meso-2,6-diaminopimelate synthetase | meso-2,6-Diaminoheptanedioate + ATP + UDP-N-acetylmuramoyl-L-alanyl-D-glutamate → ADP + H+ + phosphate + UDP-N-acetylmuramoyl-L-alanyl-D-gamma-glutamyl-meso-2,6-diaminopimelate | cytoplasm | 6.3.2.13 | BN162_RS04345 or BN162_RS00820 | -
UGMDDS: UDP-N-acetylmuramoyl-L-alanyl-D-glutamyl-meso-2,6-diaminopimeloyl-D-alanyl-D-alanine synthetase | D-Alanyl-D-alanine + ATP + UDP-N-acetylmuramoyl-L-alanyl-D-gamma-glutamyl-meso-2,6-diaminopimelate → ADP + H+ + phosphate + UDP-N-acetylmuramoyl-L-alanyl-D-glutamyl-meso-2,6-diaminopimeloyl-D-alanyl-D-alanine | cytoplasm | 6.3.2.15 | - | -
UDCPDPS: Undecaprenyl diphosphate synthase | Farnesyl diphosphate + 8 Isopentenyl diphosphate → 8 Diphosphate + Undecaprenyl diphosphate | cytoplasm | 2.5.1.31 | BN162_RS00690 | -
URFGTT | 2-Octaprenyl-6-methoxy-1,4-benzoquinone + S-Adenosyl-L-methionine → 2-Octaprenyl-3-methyl-6-methoxy-1,4-benzoquinone + S-Adenosyl-L-homocysteine + H+ | cytoplasm | 2.1.1.- | BN162_RS06730 | -

Genes: BN162_RS02950, BN162_RS15840, BN162_RS04455, BN162_RS04340, BN162_RS00435, BN162_RS11295, BN162_RS12790, BN162_RS04475, BN162_RS06735, BN162_RS04345, BN162_RS00820, BN162_RS01990, BN162_RS04335, BN162_RS01135, BN162_RS03390, BN162_RS01995, BN162_RS07250, BN162_RS00690, BN162_RS06730